Organism: Rattus norvegicus (translated from human by orthology)
Evidence: text mining, prediction, high-throughput screens or automatic expansion of pathway diagrams; not curated as such by hand

Text-mined or predicted regulation:
- Transcription factors without a cited paper, each regulates transcription of [this gene product]: A0A8I5ZMQ8 [ARACNe-GTEx, PAZAR, DoRothEA confidence D]; Ebf1, Gata1, Myc, Nfya, Six5 [ENCODE-proximal]; Egr1, Ets1, Fos, Mitf, Runx1 [PAZAR, DoRothEA confidence D]

Target: A6IS62
Identifier: A6IS62